Pathway: Bacterial secretion system - Mucinivorans hirudinis
KEGG pathway rbc03070
Organism: Mucinivorans hirudinis (Prokaryotes > Bacteria > Bacteroidota > Mucinivorans)
Derived from the reference map by orthology, which does not show that the pathway is active here.
Class: Environmental Information Processing > Membrane transport

[Genes]
BN938_0920: Outer membrane efflux protein [K12340]
BN938_0192: putative outer membrane protein TolC [K12340]
BN938_1131: Outer membrane efflux protein precursor [K12340]
BN938_2827: Agglutination protein [K12340]
BN938_1421: Protein-export membrane protein SecD / Protein-export membrane protein SecF [K12257]
BN938_1288: hypothetical protein [K03073]
BN938_2763: putative protein-export membrane protein [K03075]
BN938_0898: Preprotein translocase secY subunit [K03076]
BN938_1646: Preprotein translocase subunit YajC [K03210]
BN938_1650: Inner membrane protein translocase component YidC, long form [K03217]
BN938_3058: Protein export cytoplasm protein SecA ATPase RNA helicase [K03070; EC 7.4.2.8]
BN938_2052: Signal recognition particle receptor protein FtsY (alpha subunit) [K03110]
BN938_1871: Signal recognition particle, subunit Ffh SRP54 [K03106; EC 3.6.5.4]
BN938_1324: Twin-arginine translocation protein TatA [K03116]
BN938_1325: Twin-arginine translocation protein TatC [K03118]
